KBase model GCF_000017225.1: genome-scale metabolic model of Methanococcus maripaludis C7

The model has 688 reactions, 736 metabolites and 354 genes. Metabolites by compartment: cytosol 698, extracellular space 38.
The model file names no subsystems; reactions are grouped by the subsystem or pathway that their identifiers have in BiGG, VMH, KEGG or MetaCyc, so a group may be only a fragment of its pathway.

Subsystems (reactions, genes):
- Reactions with no subsystem: 145, 64
- Exchange and demand reactions: 41, 0
- Glycerophospholipid metabolism: 30, 3
- Pyrimidine metabolism: 28, 21
- Porphyrin and chlorophyll metabolism: 28, 15
- Purine metabolism: 24, 24
- Transport: 21, 18
- Phenylalanine, tyrosine and tryptophan biosynthesis: 19, 16
- Lipopolysaccharide biosynthesis: 18, 0
- Glycolysis / Gluconeogenesis: 15, 18
- Glycine, serine and threonine metabolism: 15, 13
- Methane metabolism: 12, 25
- Ubiquinone and other terpenoid-quinone biosynthesis: 12, 5
- Cysteine and methionine metabolism: 11, 8
- Pantothenate and CoA biosynthesis: 11, 8
- Arginine and proline metabolism: 11, 7
- Histidine metabolism: 10, 9
- Terpenoid backbone biosynthesis: 10, 3
- Nicotinate and nicotinamide metabolism: 10, 7
- Alanine, aspartate and glutamate metabolism: 10, 12
- Folate biosynthesis: 10, 2
- Lipopolysaccharide Biosynthesis / Recycling: 10, 0
- Riboflavin metabolism: 9, 5
- Transport, Inner Membrane: 9, 15
- Valine, leucine and isoleucine biosynthesis: 8, 9
- Amino sugar and nucleotide sugar metabolism: 8, 4
- Pentose phosphate pathway: 8, 8
- Fatty acid biosynthesis: 7, 1
- Thiamine metabolism: 6, 4
- Lysine biosynthesis: 6, 2
- Peptidoglycan biosynthesis: 6, 3
- Inorganic Ion Transport and Metabolism: 5, 8
- Citrate cycle (TCA cycle): 5, 6
- Nitrogen metabolism: 5, 5
- Cofactor and Prosthetic Group Biosynthesis: 4, 3
- Fructose and mannose metabolism: 4, 5
- Biotin metabolism: 4, 4
- One carbon pool by folate: 4, 0
- Streptomycin biosynthesis: 4, 0
- Oxidative Phosphorylation: 3, 3
- Transport, extracellular: 3, 4
- Glyoxylate and dicarboxylate metabolism: 3, 3
- Valine, leucine and isoleucine degradation: 3, 1
- Propanoate metabolism: 3, 2
- D-Alanine metabolism: 3, 1
- Fatty Acid Degradation: 3, 0
- Pyruvate metabolism: 2, 2
- superpathway of chorismate metabolism: 2, 1
- Lysine degradation: 2, 2
- Citric Acid Cycle: 2, 2
- Glutathione metabolism: 2, 2
- adenosylcobalamin biosynthesis II (aerobic): 2, 1
- aerobic respiration I (cytochrome c): 2, 3
- Vitamin B6 metabolism: 2, 3
- long-chain fatty acid activation: 2, 1
- beta-Alanine metabolism: 2, 0
- D-Glutamine and D-glutamate metabolism: 2, 0
- Sulfur metabolism: 2, 0
- Lipid A-core biosynthesis (E. coli K-12): 2, 0
- Caffeine metabolism: 2, 0
- Cell Envelope Biosynthesis: 2, 0
- (aminomethyl)phosphonate degradation: 1, 1
- Tyrosine metabolism: 1, 1
- Transport, Vacuolar: 1, 0
- Purine and Pyrimidine Biosynthesis: 1, 2
- Peptidoglycan Metabolism: 1, 1
- Synthesis and degradation of ketone bodies: 1, 1
- Pentose and glucuronate interconversions: 1, 1
- Galactose metabolism: 1, 1
- Butanoate metabolism: 1, 1
- Tryptophan metabolism: 1, 1
- Selenocompound metabolism: 1, 1
- Carbon fixation in photosynthetic organisms: 1, 2
- Central Metabolism: 1, 6
- Carbon fixation pathways in prokaryotes: 1, 2
- Channel-type facilitator: 1, 2
- superpathway of histidine, purine, and pyrimidine biosynthesis: 1, 2
- superpathway of purine nucleotides de novo biosynthesis II: 1, 1
- Fatty acid activation: 1, 1
- Benzoate degradation: 1, 1
- Phenylalanine metabolism: 1, 1
- Nucleotide Salvage Pathway: 1, 0
- Teichoic acid biosynthesis: 1, 0
- hydrogen oxidation III (anaerobic, NADP): 1, 0
- Fatty Acid Metabolism: 1, 0
- L-isoleucine degradation I: 1, 0
- superpathway of (Kdo)2-lipid A biosynthesis: 1, 0
- Toluene degradation: 1, 0
- L-lysine biosynthesis I: 1, 0
- Threonine and Lysine Metabolism: 1, 0
- Valine, leucine, and isoleucine metabolism: 1, 0
- Fatty acid synthesis: 1, 0
- UTP and CTP dephosphorylation II: 1, 0
- Nucleotide Metabolism: 1, 0
- L-leucine degradation I: 1, 0

Biomass reaction GramNegativeBiomass auto biomass: 35.5403 H2O + 40.1102 ATP + 0.00309647 NAD + 0.00309647 NADP + 0.00309647 CoA + 0.00309647 FAD + 0.00309647 Pyridoxal phosphate + 0.00309647 S-Adenosyl-L-methionine + 0.219088 L-Glutamate + 0.00309647 Heme + 0.00309647 Mn2+ + 0.50987 Glycine + 0.00309647 Zn2+ + 0.427934 L-Alanine + 0.135407 GTP + 0.285438 L-Lysine + 0.200831 L-Aspartate + 0.00309647 GSH + 0.00309647 Sulfate + 0.246697 L-Arginine + 0.0841036 CTP + 0.219088 L-Glutamine + 0.179456 L-Serine + 0.00309647 TPP + 0.00309647 Cu2+ + 0.127801 L-Methionine + 0.0908319 UTP + 0.00309647 Ca2+ + 0.0472019 L-Tryptophan + 0.154519 L-Phenylalanine + 0.120677 L-Tyrosine + 0.0761465 L-Cysteine + 0.00309647 Tetrahydrofolate + 0.00309647 Cl- + 0.375389 L-Leucine + 0.0213753 dATP + 0.00309647 Putrescine + 0.0792636 L-Histidine + 0.184355 L-Proline + 0.200831 L-Asparagine + 0.00309647 Co2+ + 0.352233 L-Valine + 0.211073 L-Threonine + 0.00309647 Calomide + 0.00309647 10-Formyltetrahydrofolate + 0.00309647 K+ + 0.00309647 Riboflavin + 0.0106716 dGTP + 0.00309647 Mg + 0.00309647 Spermidine + 0.241799 L-Isoleucine + 0.00309647 5-Methyltetrahydrofolate + 0.0106716 dCTP + 0.0213753 TTP + 0.00309647 Siroheme + 0.0250106 Bactoprenyl diphosphate + 0.00309647 Fe2+ + 0.00309647 fe3 + 0.00309647 ACP + 0.00309647 2-Demethylmenaquinone 8 + 0.0250106 core oligosaccharide lipid A + 0.00309647 Menaquinone 8 + 0.010648 phosphatidylethanolamine dioctadecanoyl + 0.010648 Phosphatidylglycerol dioctadecanoyl + 0.00309647 Ubiquinone-8 + 0.0250106 Peptidoglycan polymer (n subunits) + 0.010648 Diisoheptadecanoylphosphatidylethanolamine + 0.010648 Dianteisoheptadecanoylphosphatidylethanolamine + 0.010648 Diisoheptadecanoylphosphatidylglycerol + 0.010648 Dianteisoheptadecanoylphosphatidylglycerol + 0.010648 Stearoylcardiolipin (B. subtilis) + 0.010648 Isoheptadecanoylcardiolipin (B. subtilis) + 0.010648 Anteisoheptadecanoylcardiolipin (B. subtilis) + Protein biosynthesis + DNA replication + RNA transcription => 40 ADP + 39.9969 Phosphate + 0.484612 PPi + 40 H+ + 0.00309647 Dimethylbenzimidazole + 0.00309647 Cobinamide + Biomass + 0.00309647 apo-ACP + 0.0250106 Peptidoglycan polymer (n-1 subunits)